A KEGG organism pathway
Organism: Methylophaga nitratireducenticrescens (Prokaryotes > Bacteria > other Gammaproteobacteria > Methylophaga)
The steps and any description are KEGG's general ones. This genome's genes are matched to them by orthology.

Reaction sequence 1:
Step 1: D-Fructose 6-phosphate => D-Glucosamine 6-phosphate. L-Glutamine + D-Fructose 6-phosphate <=> L-Glutamate + D-Glucosamine 6-phosphate (R00768, EC 2.6.1.16). Catalysed by glutamine---fructose-6-phosphate transaminase (isomerizing): glmS (Q7A_1085).
Step 2: D-Glucosamine 6-phosphate <=> alpha-D-Glucosamine 1-phosphate. alpha-D-Glucosamine 1-phosphate <=> D-Glucosamine 6-phosphate (R02060, EC 5.4.2.10). Catalysed by phosphoglucosamine mutase: Q7A_2895.
Step 3: alpha-D-Glucosamine 1-phosphate => N-Acetyl-alpha-D-glucosamine 1-phosphate. Acetyl-CoA + alpha-D-Glucosamine 1-phosphate <=> CoA + N-Acetyl-alpha-D-glucosamine 1-phosphate (R05332, EC 2.3.1.157). Catalysed by bifunctional UDP-N-acetylglucosamine pyrophosphorylase / glucosamine-1-phosphate N-acetyltransferase: glmU (Q7A_219).
Step 4: N-Acetyl-alpha-D-glucosamine 1-phosphate => UDP-N-acetyl-alpha-D-glucosamine. UTP + N-Acetyl-alpha-D-glucosamine 1-phosphate <=> Diphosphate + UDP-N-acetyl-alpha-D-glucosamine (R00416, EC 2.7.7.23). Catalysed by bifunctional UDP-N-acetylglucosamine pyrophosphorylase / glucosamine-1-phosphate N-acetyltransferase: glmU.
Step 5: UDP-N-acetyl-alpha-D-glucosamine => UDP-N-acetyl-3-(1-carboxyvinyl)-D-glucosamine. Phosphoenolpyruvate + UDP-N-acetyl-alpha-D-glucosamine <=> UDP-N-acetyl-3-(1-carboxyvinyl)-D-glucosamine + Orthophosphate (R00660, EC 2.5.1.7). Catalysed by UDP-N-acetylglucosamine 1-carboxyvinyltransferase: murA (Q7A_678).
Step 6: UDP-N-acetyl-3-(1-carboxyvinyl)-D-glucosamine => UDP-N-acetylmuramate. UDP-N-acetylmuramate + NAD+ <=> UDP-N-acetyl-3-(1-carboxyvinyl)-D-glucosamine + NADH + H+ (R03191, EC 1.3.1.98). Catalysed by UDP-N-acetylmuramate dehydrogenase: Q7A_1018. Alternatively: UDP-N-acetylmuramate + NADP+ <=> UDP-N-acetyl-3-(1-carboxyvinyl)-D-glucosamine + NADPH + H+ (R03192, EC 1.3.1.98). Catalysed by UDP-N-acetylmuramate dehydrogenase: Q7A_1018.

Reaction sequence 2:
Step 1: 1,6-Anhydro-N-acetyl-beta-muramate => N-Acetylmuramic acid 6-phosphate. ATP + 1,6-Anhydro-N-acetyl-beta-muramate + H2O <=> ADP + N-Acetylmuramic acid 6-phosphate (R12755, EC 2.7.1.170). Catalysed by anhydro-N-acetylmuramic acid kinase: Q7A_2550.
Step 2: N-Acetylmuramic acid 6-phosphate => N-Acetylmuramate. N-Acetylmuramic acid 6-phosphate + H2O <=> N-Acetylmuramate + Orthophosphate (R11785, EC 3.1.3.105). Catalysed by N-acetyl-D-muramate 6-phosphate phosphatase: gph (Q7A_953).
Step 3: N-Acetylmuramate => N-Acetylmuramic acid alpha-1-phosphate. N-Acetylmuramate + ATP <=> N-Acetylmuramic acid alpha-1-phosphate + ADP (R11024, EC 2.7.1.221). Catalysed by N-acetylmuramate 1-kinase: Q7A_2035.
Step 4: N-Acetylmuramic acid alpha-1-phosphate => UDP-N-acetylmuramate. N-Acetylmuramic acid alpha-1-phosphate + UTP <=> UDP-N-acetylmuramate + Diphosphate (R11025, EC 2.7.7.99). Catalysed by N-acetyl-alpha-D-muramate 1-phosphate uridylyltransferase: Q7A_2036.

Reaction sequence 3:
Step 1: alpha-D-Glucose => alpha-D-Glucose 6-phosphate. ATP + alpha-D-Glucose <=> ADP + alpha-D-Glucose 6-phosphate (R01786, EC 2.7.1.2). Catalysed by glucokinase: Q7A_2963.
Step 2: alpha-D-Glucose 6-phosphate <=> D-Glucose 1-phosphate. D-Glucose 1-phosphate <=> alpha-D-Glucose 6-phosphate (R00959, EC 5.4.2.2). Catalysed by phosphoglucomutase: Q7A_2032; phosphomannomutase / phosphoglucomutase: Q7A_2418.
Step 3: D-Glucose 1-phosphate <=> UDP-glucose. UTP + D-Glucose 1-phosphate <=> Diphosphate + UDP-glucose (R00289, EC 2.7.7.9). Catalysed by UTP--glucose-1-phosphate uridylyltransferase: galU (Q7A_1393), galU (Q7A_1396).

Reaction sequence 4:
Step 1: D-Fructose 6-phosphate <=> D-Mannose 6-phosphate. D-Mannose 6-phosphate <=> D-Fructose 6-phosphate (R00772, EC 5.3.1.8). Catalysed by mannose-1-phosphate guanylyltransferase / mannose-6-phosphate isomerase: cpsB (Q7A_1099).
Step 2: D-Mannose 6-phosphate <=> D-Mannose 1-phosphate (R01818, EC 5.4.2.8). Catalysed by phosphomannomutase: Q7A_1096; phosphomannomutase / phosphoglucomutase: Q7A_2418.
Step 3: D-Mannose 1-phosphate <=> GDP-mannose. GTP + D-Mannose 1-phosphate <=> Diphosphate + GDP-mannose (R00885, EC 2.7.7.13). Catalysed by mannose-1-phosphate guanylyltransferase: Q7A_1398; mannose-1-phosphate guanylyltransferase / mannose-6-phosphate isomerase: cpsB.

Further reactions:
UDP-glucose => UDP-glucuronate. UDP-glucose + H2O + 2 NAD+ <=> UDP-glucuronate + 2 NADH + 2 H+ (R00286, EC 1.1.1.22). Catalysed by UDPglucose 6-dehydrogenase: Q7A_1084.
UDP-glucose <=> UDP-alpha-D-galactose (R00291, EC 5.1.3.2). Catalysed by UDP-glucose 4-epimerase: galE (Q7A_1397), Q7A_1414, Q7A_1089.
N-Acetyl-D-glucosamine => N-Acetyl-alpha-D-glucosamine 1-phosphate. N-Acetyl-D-glucosamine + ATP <=> N-Acetyl-alpha-D-glucosamine 1-phosphate + ADP (R08968, EC 2.7.1.162, 2.7.1.-). Catalysed by N-acetylmuramate 1-kinase: Q7A_2035.
Chitobiose => N-Acetyl-D-glucosamine. Chitobiose + H2O <=> 2 N-Acetyl-D-glucosamine (R00022, EC 3.2.1.52). Catalysed by beta-N-acetylhexosaminidase: Q7A_1515.
alpha-D-Glucose 6-phosphate <=> beta-D-Fructose 6-phosphate (R02740, EC 5.3.1.9). Catalysed by glucose-6-phosphate isomerase: Q7A_2556.
alpha-D-Glucose 6-phosphate <=> D-Fructose 6-phosphate (R13199, EC 5.3.1.9). Catalysed by glucose-6-phosphate isomerase: Q7A_2556.
D-Glucose 1-phosphate <=> ADP-glucose. ATP + D-Glucose 1-phosphate <=> Diphosphate + ADP-glucose (R00948, EC 2.7.7.27). Catalysed by glucose-1-phosphate adenylyltransferase: glgC (Q7A_2554).
D-Glucose 1-phosphate <=> CDP-glucose. CTP + D-Glucose 1-phosphate <=> Diphosphate + CDP-glucose (R00956, EC 2.7.7.33). Catalysed by glucose-1-phosphate cytidylyltransferase: rfbF (Q7A_2394).
Arabinan => L-Arabinose. Arabinan + H2O <=> Arabinan + L-Arabinose (R01762, EC 3.2.1.55). Catalysed by alpha-L-arabinofuranosidase: Q7A_1438.
D-Mannose => D-Mannose 6-phosphate. Protein N(pi)-phospho-L-histidine + D-Mannose <=> Protein histidine + D-Mannose 6-phosphate (R02630, EC 2.7.1.191). Catalysed by mannose PTS system EIIA component: Q7A_2520.
D-Fructose => D-Fructose 6-phosphate. ATP + D-Fructose <=> ADP + D-Fructose 6-phosphate (R00760, EC 2.7.1.4). Catalysed by fructokinase: Q7A_1566.

Other genes on the map:
gmd (Q7A_1106): GDP-mannose 4,6-dehydratase [K01711; EC 4.2.1.47]
Q7A_1107: GDP-mannose 4,6 dehydratase [K22252; EC 1.1.1.135]
rfbG (Q7A_2393): CDP-glucose 4,6-dehydratase [K01709; EC 4.2.1.45]

Compounds on the reference map, across all species:
UDP-glucose; D-Glucose; UDP-N-acetyl-alpha-D-glucosamine; UDP-alpha-D-galactose; D-Fructose 6-phosphate; D-Fructose; GDP-mannose; D-Glucose 1-phosphate; CMP-N-acetylneuraminate; N-Acetyl-D-glucosamine; D-Mannose; UDP-glucuronate; D-Xylose; UDP-D-xylose; D-Glucuronate; UDP-N-acetyl-D-galactosamine; D-Arabinose; L-Arabinose; alpha-D-Glucose; N-Acetylneuraminate; D-Mannose 6-phosphate; GDP-L-fucose; D-Glucosamine; D-Galacturonate; D-Glucosamine 6-phosphate; N-Acetyl-D-glucosamine 6-phosphate; GDP-glucose; alpha-D-Galactose 1-phosphate; Chitin; ADP-glucose; CDP-glucose; UDP-D-galacturonate; D-Mannose 1-phosphate; N-Acetyl-D-mannosamine; alpha-D-Glucose 6-phosphate; Pectin; Chitosan; UDP-L-arabinose; GDP-D-mannuronate; alpha-D-Galactose; Ferricytochrome b5; Ferrocytochrome b5; L-Fucose; UDP-N-acetylmuramate; N-Acetyl-D-galactosamine; UDP-N-acetyl-D-mannosamine; CDP-4-dehydro-6-deoxy-D-glucose; GDP-4-dehydro-6-deoxy-D-mannose; UDP-apiose; Chitobiose; CDP-abequose; UDP-L-rhamnose; GDP-L-galactose; 1,4-beta-D-Xylan; Arabinan; N-Acetylmuramate; GDP-6-deoxy-D-talose; L-Fucose 1-phosphate; GDP-6-deoxy-D-mannose; N-Glycoloyl-neuraminate; CDP-3,6-dideoxy-D-glucose; CDP-3,6-dideoxy-D-mannose; CMP-N-glycoloylneuraminate; UDP-alpha-D-galactofuranose; beta-L-Arabinose 1-phosphate; 1-Phospho-alpha-D-galacturonate; UDP-4-dehydro-6-deoxy-D-glucose; N-Acetyl-D-mannosamine 6-phosphate; CDP-4-dehydro-3,6-dideoxy-D-glucose; N-Acetyl-alpha-D-glucosamine 1-phosphate; UDP-N-acetyl-2-amino-2-deoxy-D-glucuronate; UDP-2-acetamido-4-dehydro-2,6-dideoxyglucose; UDP-2-acetamido-4-amino-2,4,6-trideoxy-alpha-D-glucose; UDP-N-acetyl-3-(1-carboxyvinyl)-D-glucosamine; D-Glucuronate 1-phosphate; D-Glucosaminide; alpha-D-Glucosamine 1-phosphate; UDP-N-acetyl-D-mannosaminouronate; N-Acetylneuraminate 9-phosphate; D-Galactosamine 6-phosphate; UDP-6-sulfoquinovose; UDP-N-acetyl-D-galactosaminuronic acid; GDP-L-gulose; UDP-L-Ara4N; UDP-L-Ara4FN; UDP-L-Ara4O; Undecaprenyl phosphate alpha-L-Ara4FN; Undecaprenyl phosphate alpha-L-Ara4N; alpha-D-Arabinopyranose 1-phosphate; N-Acetylmuramic acid 6-phosphate; GDP-D-arabinopyranose; CDP-4-dehydro-3,6-dideoxy-D-glucose epimer; CDP-ascarylose; UDP-4-keto-rhamnose; N-Acetyl-alpha-D-galactosamine 1-phosphate; UDP-L-arabinofuranose; UDP-2,3-diacetamido-2,3-dideoxy-alpha-D-glucuronate; UDP-2,3-diacetamido-2,3-dideoxy-alpha-D-mannuronate; 1,6-Anhydro-N-acetyl-beta-muramate; UDP-2-acetamido-2,6-dideoxy-beta-L-arabino-hexos-4-ulose; UDP-4-amino-4,6-dideoxy-N-acetyl-beta-L-altrosamine; UDP-2,4-bis(acetamido)-2,4,6-trideoxy-beta-L-altropyranose; 2,4-Bis(acetamido)-2,4,6-trideoxy-beta-L-altropyranose; Pseudaminic acid; CMP-pseudaminic acid; UDP-N,N'-diacetylbacillosamine; UDP-2-acetamido-3-amino-2,3-dideoxy-alpha-D-glucuronate; UDP-2-acetamido-2-deoxy-alpha-D-ribo-hex-3-uluronate; N,N'-Diacetyllegionaminate; CMP-N,N'-diacetyllegionaminate; 2,4-Diacetamido-2,4,6-trideoxy-D-mannopyranose; GDP-4-amino-4,6-dideoxy-alpha-D-mannose; GDP-4-acetamido-4,6-dideoxy-alpha-D-mannose; 3-Deoxy-D-glycero-D-galacto-non-2-ulopyranosonate; N-Acetylmuramic acid alpha-1-phosphate; 3-Deoxy-D-glycero-D-galacto-non-2-ulopyranosonate 9-phosphate; CMP-3-deoxy-D-glycero-D-galacto-non-2-ulopyranosonate; alpha-D-Galactosamine 1-phosphate

This pathway is Amino sugar and nucleotide sugar metabolism - Methylophaga nitratireducenticrescens.
KEGG pathway mej00520
Class: Metabolism > Carbohydrate metabolism

Modules complete in this genome:
UDP-Glc biosynthesis, Glc => UDP-Glc (M00549)
UDP-GlcNAc biosynthesis, prokaryotes, Fru-6P => UDP-GlcNAc (M00909)
UDP-MurNAc biosynthesis, Fru-6P => UDP-MurNAc (M00995)
UDP-MurNAc biosynthesis, anhMurNAc => UDP-MurNAc (M00996)
GDP-Man biosynthesis, Fru-6P => GDP-Man (M01000)

Related pathways:
Glycolysis / Gluconeogenesis; Pentose and glucuronate interconversions; Fructose and mannose metabolism; Galactose metabolism; Starch and sucrose metabolism; Polyketide sugar unit biosynthesis; Acarbose and validamycin biosynthesis; Lipopolysaccharide biosynthesis; Peptidoglycan biosynthesis
